7-cyano-7-deazaguanine biosynthesis in Paracellulophaga tyrosinoxydans

Class: Purine metabolism. Proteins placed by automatic annotation (unreviewed entries).

Member: 6-carboxytetrahydropterin synthase (EC 4.1.2.50). Genes: SAMN05660703_0985 (A0A1W1YYK0), SAMN05660703_2709 (A0A1W2BZC7)
  7,8-dihydroneopterin 3'-triphosphate + H2O = 6-carboxy-5,6,7,8-tetrahydropterin + triphosphate + acetaldehyde + 2 H(+) [RHEA:27966]
Member: 7-carboxy-7-deazaguanine synthase (EC 4.3.99.3). Genes: queE (SAMN05660703_2174, A0A1W2AR94)
  6-carboxy-5,6,7,8-tetrahydropterin + H(+) = 7-carboxy-7-carbaguanine + NH4(+) [RHEA:27974]
